Organism: Davidia involucrata
Source: MapMan bin assignment (PLAZA 5.0)

Genes assigned to this bin (1):
- Dinv01221

MapMan bin: Protein biosynthesis > organelle machinery > plastidial ribosome > large ribosomal subunit proteome > component psPSRP6
Identifier: 17.7.2.1.33
Parent bin: Protein biosynthesis > organelle machinery > plastidial ribosome > large ribosomal subunit proteome
